One subsystem of Gut microbiome atlas model msp_0272, a genome-scale metabolic model of unclassified Blautia (metagenomic species pangenome msp_0272): 18 reactions.
The model file names no subsystems; reactions are grouped by the subsystem or pathway that their identifiers have in BiGG, VMH, KEGG or MetaCyc, so a group may be only a fragment of its pathway.

reaction | equation | compartment | EC | gene rule | PMID
L-Tyrosine:tRNA(Tyr) ligase (AMP-forming) | ATP + H+ + L-Tyrosine + tRNA(Tyr) => PPi + AMP + L-Tyrosyl-tRNA(Tyr) | cytosol | 6.1.1.1 | - | -
L-Alanine:tRNA(Ala) ligase (AMP-forming) | ATP + L-Alanine + H+ + tRNA(Ala) => PPi + AMP + L-Alanyl-tRNA | cytosol | 6.1.1.7 | - | -
L-Arginine:tRNA(Arg) ligase (AMP-forming) | ATP + L-Arginine + H+ + tRNA(Arg) => PPi + AMP + L-Arginyl-tRNA | cytosol | 6.1.1.19 | - | -
L-Asparagine:tRNA(Asn) ligase (AMP-forming) | ATP + H+ + L-Asparagine + tRNA(Asn) => PPi + AMP + Asn-tRNA(Asn) | cytosol | 6.1.1.22 | - | -
L-Cysteine:tRNA(Cys) ligase (AMP-forming) | ATP + H+ + L-Cysteine + tRNA(Cys) => PPi + AMP + L-Cysteinyl-tRNA(Cys) | cytosol | 6.1.1.16 | - | -
L-Glutamine:tRNA(Gln) ligase (AMP-forming) | ATP + L-Glutamine + H+ + tRNA(Gln) => PPi + AMP + Gln-tRNA(Gln) | cytosol | 6.1.1.18 | - | -
Glycine:tRNA(Gly) ligase (AMP-forming) | ATP + Glycine + H+ + tRNA(Gly) => PPi + AMP + Glycyl-tRNA(Gly) | cytosol | 6.1.1.14 | - | -
L-Histidine:tRNA(His) ligase (AMP-forming) | ATP + H+ + L-Histidine + tRNA(His) => PPi + AMP + L-Histidyl-tRNA(His) | cytosol | 6.1.1.21 | - | -
L-Isoleucine:tRNA(Ile) ligase (AMP-forming) | ATP + H+ + L-Isoleucine + tRNA(Ile) => PPi + AMP + L-Isoleucyl-tRNA(Ile) | cytosol | 6.1.1.5 | - | -
L-Leucine:tRNA(Leu) ligase (AMP-forming) | ATP + H+ + L-Leucine + tRNA(Leu) => PPi + AMP + L-Leucyl-tRNA | cytosol | 6.1.1.4 | - | -
L-Methionine:tRNAMet ligase (AMP-forming) | ATP + L-Methionine + H+ + tRNA(Met) => PPi + AMP + L-Methionyl-tRNA | cytosol | 6.1.1.10 | - | -
L-Phenylalanine:tRNA(Ala) ligase (AMP-forming) | ATP + L-Phenylalanine + H+ + tRNA(Phe) => PPi + AMP + L-Phenylalanyl-tRNA(Phe) | cytosol | 6.1.1.20 | - | -
L-Proline:tRNA(Pro) ligase (AMP-forming) | ATP + H+ + L-Proline + tRNA(Pro) => PPi + AMP + L-Prolyl-tRNA(Pro) | cytosol | 6.1.1.15 | - | -
L-Serine:tRNA(Ser) ligase (AMP-forming) | ATP + L-Serine + tRNA(Ser) => PPi + AMP + L-Seryl-tRNA(Ser) | cytosol | 6.1.1.11 | - | -
L-Threonine:tRNA(Thr) ligase (AMP-forming) | ATP + L-Threonine + tRNA(Thr) => PPi + AMP + L-Threonyl-tRNA(Thr) | cytosol | 6.1.1.3 | - | -
L-Tryptophan -tRNA(Trp) ligase (AMP-forming) | ATP + L-Tryptophan + H+ + tRNA(Trp) => PPi + AMP + L-Tryptophanyl-tRNA(Trp) | cytosol | 6.1.1.2 | - | -
L-Valine:tRNAVal ligase (AMP-forming) | ATP + H+ + L-Valine + tRNA(Val) => PPi + AMP + L-Valyl-tRNA(Val) | cytosol | 6.1.1.9 | - | -
L-Aspartate:tRNA(Asp) ligase (AMP-forming) | ATP + L-Aspartate + H+ + tRNA(Asp) => PPi + AMP + L-Aspartyl-tRNA(Asp) | cytosol | 6.1.1.12, 6.1.1.23 | - | -

Subsystem: Aminoacyl-tRNA biosynthesis